DTTP biosynthesis in Ramlibacter pinisoli

Class: Pyrimidine metabolism. Proteins placed by automatic annotation (unreviewed entries).

Member: thymidylate synthase (EC 2.1.1.45). Genes: thyA (GON04_05585, A0A6N8IQ19)
  dUMP + (6R)-5,10-methylene-5,6,7,8-tetrahydrofolate = 7,8-dihydrofolate + dTMP [RHEA:12104]
